MapMan bin: Carbohydrate metabolism > sucrose metabolism > biosynthesis > cytosolic fructose-1,6-bisphosphatase
Species: Eucalyptus grandis
Database: MapMan bin assignment (PLAZA 5.0)
Identifier: 3.1.2.3
Parent bin: Carbohydrate metabolism > sucrose metabolism > biosynthesis

Genes assigned to this bin (1):
- LOC104449602 (fructose-1,6-bisphosphatase, cytosolic)
